ROS detoxification in Aeromonas caviae FDAARGOS 75
Subsystem of AGORA2 Aeromonas caviae FDAARGOS 75, a genome-scale metabolic model of Aeromonas caviae FDAARGOS 75, version 2.01. It holds 3 reactions and 7 genes.

- 2 H+ + 2 superoxide => Hydrogen peroxide + O2 in the cytosol. Superoxide Dismutase (EC 1.15.1.1), encoded by Aeromonas_caviae_FDAARGOS_75__.RAST.CDS.1222 or Aeromonas_caviae_FDAARGOS_75__.RAST.CDS.3763.
- Hydrogen peroxide + Reduced thioredoxin => 2 H2O + Oxidized thioredoxin in the cytosol. hydrogen peroxide reductase (thioredoxin) (EC 1.11.1.7), encoded by Aeromonas_caviae_FDAARGOS_75__.RAST.CDS.754 or Aeromonas_caviae_FDAARGOS_75__.RAST.CDS.2755 or Aeromonas_caviae_FDAARGOS_75__.RAST.CDS.3530.
- 2 Hydrogen peroxide => 2 H2O + O2 in the cytosol. Hydrogen-Peroxide:Hydrogen-Peroxide Oxidoreductase Ec:1.11.1.6, encoded by Aeromonas_caviae_FDAARGOS_75__.RAST.CDS.2688 or Aeromonas_caviae_FDAARGOS_75__.RAST.CDS.511.

Genes: Aeromonas_caviae_FDAARGOS_75__.RAST.CDS.1222, Aeromonas_caviae_FDAARGOS_75__.RAST.CDS.3763, Aeromonas_caviae_FDAARGOS_75__.RAST.CDS.754, Aeromonas_caviae_FDAARGOS_75__.RAST.CDS.2755, Aeromonas_caviae_FDAARGOS_75__.RAST.CDS.3530, Aeromonas_caviae_FDAARGOS_75__.RAST.CDS.2688, Aeromonas_caviae_FDAARGOS_75__.RAST.CDS.511